L-valine biosynthesis in Rothia dentocariosa

Class: Amino-acid biosynthesis. Proteins placed by automatic annotation (unreviewed entries).

Sub-pathway: L-valine from pyruvate
Step 1 of 4: acetolactate synthase (EC 2.2.1.6). Genes: CRM92_02915 (A0A269YLW9), CRM92_02920 (A0A2A8D7Q9)
  2 pyruvate + H(+) = (2S)-2-acetolactate + CO2 [RHEA:25249]
Step 2 of 4: ketol-acid reductoisomerase (NADP(+)) (EC 1.1.1.86); ketol-acid reductoisomerase [NAD(P)(+)] (EC 1.1.1.383). Genes: ilvC (CRM92_02910, A0A2A8D7Z0)
  (2R)-2,3-dihydroxy-3-methylbutanoate + NADP(+) = (2S)-2-acetolactate + NADPH + H(+) [RHEA:22068]
  (2R,3R)-2,3-dihydroxy-3-methylpentanoate + NADP(+) = (S)-2-ethyl-2-hydroxy-3-oxobutanoate + NADPH + H(+) [RHEA:13493]
Step 3 of 4: dihydroxy-acid dehydratase (EC 4.2.1.9). Genes: ilvD (CRM92_07970, A0A2A8D5C6)
  (2R,3R)-2,3-dihydroxy-3-methylpentanoate = (S)-3-methyl-2-oxopentanoate + H2O [RHEA:27694]
  (2R)-2,3-dihydroxy-3-methylbutanoate = 3-methyl-2-oxobutanoate + H2O [RHEA:24809]
Step 4 of 4: branched-chain-amino-acid transaminase (EC 2.6.1.42). Genes: CRM92_02855 (A0A2A8D7N5)
  L-isoleucine + 2-oxoglutarate = (S)-3-methyl-2-oxopentanoate + L-glutamate [RHEA:24801]
  L-valine + 2-oxoglutarate = 3-methyl-2-oxobutanoate + L-glutamate [RHEA:24813]
  L-leucine + 2-oxoglutarate = 4-methyl-2-oxopentanoate + L-glutamate [RHEA:18321]
